LPS lipid A biosynthesis in Chryseobacterium elymi

Class: Bacterial outer membrane biogenesis. Proteins placed by automatic annotation (unreviewed entries).

Member: UDP-3-O-(3-hydroxymyristoyl)glucosamine N-acyltransferase (EC 2.3.1.191). Genes: lpxD (DRF60_04535, A0A3D9DNW0)
  a UDP-3-O-[(3R)-3-hydroxyacyl]-alpha-D-glucosamine + a (3R)-hydroxyacyl-[ACP] = a UDP-2-N,3-O-bis[(3R)-3-hydroxyacyl]-alpha-D-glucosamine + holo-[ACP] + H(+) [RHEA:53836]
